Organism: Tepidimonas taiwanensis LMG 22826, genome GCF_020162115.1 (Betaproteobacteria); 10 of 18 orthologous groups of one pathway present.

- GlpA, Glycerol-3-phosphate dehydrogenase (COG0578; EC 1.1.5.3): LCC91_RS00565 (WP_143897664.1, 546 aa)
  a quinone + sn-glycerol 3-phosphate = dihydroxyacetone phosphate + a quinol
- GpsA, Glycerol-3-phosphate dehydrogenase (COG0240; EC 1.1.1.94): LCC91_RS07180 (WP_043700551.1, 340 aa)
  (1) sn-glycerol 3-phosphate + NAD(+) = dihydroxyacetone phosphate + NADH + H(+). (2) sn-glycerol 3-phosphate + NADP(+) = dihydroxyacetone phosphate + NADPH + H(+)
- LldD, Isopentenyl-diphosphate delta-isomerase (COG1304; EC 5.3.3.2): LCC91_RS03490 (WP_082007516.1, 358 aa), LCC91_RS08220 (WP_043698890.1, 384 aa)
  isopentenyl diphosphate = dimethylallyl diphosphate
- Dxr, 1-deoxy-D-xylulose 5-phosphate reductoisomerase (COG0743; EC 1.1.1.267): LCC91_RS05835 (WP_052231793.1, 403 aa)
  2-C-methyl-D-erythritol 4-phosphate + NADP(+) = 1-deoxy-D-xylulose 5-phosphate + NADPH + H(+)
- IspA, Geranylgeranyl pyrophosphate synthase (COG0142; EC 2.5.1.10): LCC91_RS06300 (WP_143897374.1, 312 aa), LCC91_RS10675 (WP_143897353.1, 314 aa)
  isopentenyl diphosphate + (2E)-geranyl diphosphate = (2E,6E)-farnesyl diphosphate + diphosphate
- IspD, 2-C-methyl-D-erythritol 4-phosphate cytidylyltransferase (COG1211; EC 2.7.7.60): LCC91_RS04445 (WP_224441022.1, 412 aa)
  2-C-methyl-D-erythritol 4-phosphate + CTP + H(+) = 4-CDP-2-C-methyl-D-erythritol + diphosphate
- IspE, 4-diphosphocytidyl-2-C-methyl-D-erythritol 2-phosphate synthase (COG1947; EC 2.7.1.148): LCC91_RS01680 (WP_143898388.1, 298 aa)
  4-CDP-2-C-methyl-D-erythritol + ATP = 4-CDP-2-C-methyl-D-erythritol 2-phosphate + ADP + H(+)
- IspF, 2-C-methyl-D-erythritol 2,4-cyclodiphosphate synthase (COG0245; EC 4.6.1.12): LCC91_RS04445 (WP_224441022.1, 412 aa)
  4-CDP-2-C-methyl-D-erythritol 2-phosphate = 2-C-methyl-D-erythritol 2,4-cyclic diphosphate + CMP
- IspG, 4-hydroxy-3-methylbut-2-enyl diphosphate synthase IspG/GcpE (COG0821; EC 1.17.7.1;EC 1.17.7.3): LCC91_RS04095 (WP_052231625.1, 435 aa)
  (2E)-4-hydroxy-3-methylbut-2-enyl diphosphate + 2 oxidized [2Fe-2S]-[ferredoxin] + H2O = 2-C-methyl-D-erythritol 2,4-cyclic diphosphate + 2 reduced [2Fe-2S]-[ferredoxin] + H(+); (2E)-4-hydroxy-3-methylbut-2-enyl diphosphate + oxidized [flavodoxin] + H2O + 2 H(+) = 2-C-methyl-D-erythritol 2,4-cyclic diphosphate + reduced [flavodoxin]
- IspH, 4-Hydroxy-3-methylbut-2-enyl diphosphate reductase IspH (COG0761; EC 1.17.7.4): LCC91_RS08895 (WP_224440898.1, 315 aa)
  (1) isopentenyl diphosphate + 2 oxidized [2Fe-2S]-[ferredoxin] + H2O = (2E)-4-hydroxy-3-methylbut-2-enyl diphosphate + 2 reduced [2Fe-2S]-[ferredoxin] + 2 H(+). (2) dimethylallyl diphosphate + 2 oxidized [2Fe-2S]-[ferredoxin] + H2O = (2E)-4-hydroxy-3-methylbut-2-enyl diphosphate + 2 reduced [2Fe-2S]-[ferredoxin] + 2 H(+)
Not found in this genome: DAK1 (COG2376), GldA (COG0371), PksG (COG3425), HMG1 (COG1257), ERG12 (COG1577), ERG8 (COG3890), MVD1 (COG3407), Idi (COG1443)

Pathway or system: Isoprenoid biosynthesis.
